A KEGG organism pathway
Organism: Qipengyuania rhodophyticola (Prokaryotes > Bacteria > Alphaproteobacteria > Qipengyuania)
Genes are placed on KEGG's reference pathway by orthology. The organism may not use every step.
Only part of this genome's gene assignments is listed here.

Reactions:
- Enzyme N6-(dihydrolipoyl)lysine <=> Enzyme N6-(lipoyl)lysine. Enzyme N6-(dihydrolipoyl)lysine + NAD+ <=> Enzyme N6-(lipoyl)lysine + NADH + H+ (R07618, EC 1.8.1.4). Catalysed by dihydrolipoyl dehydrogenase: lpdA (ACFCXQ_10715), lpdA (ACFCXQ_12245).
- Succinyl-CoA <=> Succinate. ATP + Succinate + CoA <=> ADP + Orthophosphate + Succinyl-CoA (R00405, EC 6.2.1.5). Catalysed by succinyl-CoA synthetase alpha subunit: sucD (ACFCXQ_12230); succinyl-CoA synthetase beta subunit: sucC (ACFCXQ_02800).

Name of this pathway: Citrate cycle (TCA cycle) - Qipengyuania rhodophyticola
KEGG pathway qip00020
Class: Metabolism > Carbohydrate metabolism

The citrate cycle (TCA cycle, Krebs cycle) is an important aerobic pathway for the final steps of the oxidation of carbohydrates and fatty acids. The cycle starts with acetyl-CoA, the activated form of acetate, derived from glycolysis and pyruvate oxidation for carbohydrates and from beta oxidation of fatty acids. The two-carbon acetyl group in acetyl-CoA is transferred to the four-carbon compound of oxaloacetate to form the six-carbon compound of citrate. In a series of reactions two carbons in citrate are oxidized to CO2 and the reaction pathway supplies NADH for use in the oxidative phosphorylation and other metabolic processes. The pathway also supplies important precursor metabolites including 2-oxoglutarate. At the end of the cycle the remaining four-carbon part is transformed back to oxaloacetate. According to the genome sequence data, many organisms seem to lack genes for the full cycle, but contain genes for specific segments.
